Tyrosine, Tryptophan, and Phenylalanine Metabolism in Corynebacterium lipophiloflavum DSM 44291
Subsystem of EMBL GEMs Corynebacterium lipophiloflavum DSM 44291, a genome-scale metabolic model of Corynebacterium lipophiloflavum DSM 44291. It holds 21 reactions and 17 genes.
The model file names no subsystems; reactions are grouped by the subsystem or pathway that their identifiers have in BiGG, VMH, KEGG or MetaCyc, so a group may be only a fragment of its pathway.

- D-Erythrose 4-phosphate + H2O + Phosphoenolpyruvate => 2-Dehydro-3-deoxy-D-arabino-heptonate 7-phosphate + Phosphate in the cytosol. 3-deoxy-D-arabino-heptulosonate 7-phosphate synthetase (EC 2.5.1.54), encoded by WP_006839935.1.
- 2-Dehydro-3-deoxy-D-arabino-heptonate 7-phosphate => 3-Dehydroquinate + Phosphate in the cytosol. 3-dehydroquinate synthase (EC 4.2.3.4), encoded by WP_006840226.1.
- 3-Dehydroquinate => 3-Dehydroshikimate + H2O in the cytosol. 3-dehydroquinate dehydratase, irreversible (EC 4.2.1.10), encoded by WP_006840227.1.
- 3-Dehydroshikimate + H+ + Nicotinamide adenine dinucleotide phosphate - reduced <=> Nicotinamide adenine dinucleotide phosphate + Shikimate in the cytosol. Shikimate dehydrogenase (EC 1.1.1.282), encoded by WP_006840222.1.
- ATP + Shikimate => ADP + H+ + Shikimate 5-phosphate in the cytosol. Shikimate kinase (EC 2.7.1.71), encoded by WP_083789517.1.
- Phosphoenolpyruvate + Shikimate 5-phosphate <=> 5-O-(1-Carboxyvinyl)-3-phosphoshikimate + Phosphate in the cytosol. 3-phosphoshikimate 1-carboxyvinyltransferase (EC 2.5.1.19), encoded by WP_006839637.1.
- 5-O-(1-Carboxyvinyl)-3-phosphoshikimate => Chorismate + Phosphate in the cytosol. Chorismate synthase (EC 4.2.3.5), encoded by WP_040422750.1.
- Chorismate + L-Glutamine => Anthranilate + L-Glutamate + H+ + Pyruvate in the cytosol. Anthranilate synthase (EC 4.1.3.27), encoded by WP_006839011.1 and WP_006839013.1.
- Anthranilate + 5-Phospho-alpha-D-ribose 1-diphosphate => Diphosphate + N-(5-Phospho-D-ribosyl)anthranilate in the cytosol. Anthranilate phosphoribosyltransferase (EC 2.4.2.18), encoded by WP_006839013.1.
- N-(5-Phospho-D-ribosyl)anthranilate => 1-(2-Carboxyphenylamino)-1-deoxy-D-ribulose 5-phosphate in the cytosol. Phosphoribosylanthranilate isomerase (irreversible) (EC 5.3.1.24), encoded by WP_006839996.1 or WP_040422231.1.
- 1-(2-Carboxyphenylamino)-1-deoxy-D-ribulose 5-phosphate + H+ => C'-(3-Indolyl)-glycerol 3-phosphate + CO2 + H2O in the cytosol. Indole-3-glycerol-phosphate synthase (EC 4.1.1.48), encoded by WP_040422231.1 or WP_040422515.1.
- C'-(3-Indolyl)-glycerol 3-phosphate + L-Serine => Glyceraldehyde 3-phosphate + H2O + L-Tryptophan in the cytosol. Tryptophan synthase (indoleglycerol phosphate) (EC 4.2.1.20), encoded by WP_006839015.1 and WP_006839016.1.
- C'-(3-Indolyl)-glycerol 3-phosphate => Glyceraldehyde 3-phosphate + Indole in the cytosol. Tryptophan synthase (indoleglycerol phosphate) (EC 4.2.1.20), encoded by WP_006839015.1 and WP_006839016.1.
- Indole + L-Serine => H2O + L-Tryptophan in the cytosol. Tryptophan synthase (indole) (EC 4.2.1.20), encoded by WP_006839015.1 and WP_006839016.1.
- 2-Oxoglutarate + L-Phenylalanine <=> L-Glutamate + Phenylpyruvate in the cytosol. Phenylalanine transaminase (EC 2.6.1.9), encoded by WP_006840711.1.
- 2-Oxoglutarate + L-Tyrosine <=> 3-(4-Hydroxyphenyl)pyruvate + L-Glutamate in the cytosol. Tyrosine transaminase (EC 2.6.1.1, 2.6.1.5, 2.6.1.57), encoded by WP_006840711.1.
- Coenzyme A + Phenylpyruvate + Ferredoxin (oxidized form 4:2) <=> CO2 + H+ + Phenylacetyl-CoA + Ferredoxin (reduced form 4:2) in the cytosol. Indolepyruvate ferredoxin oxidoreductase (phenylpyvurate), no gene assigned.
- Chorismate => Prephenate in the cytosol. Chorismate mutase (EC 5.4.99.5), no gene assigned.
- Nicotinamide adenine dinucleotide + Prephenate => 3-(4-Hydroxyphenyl)pyruvate + CO2 + Nicotinamide adenine dinucleotide - reduced in the cytosol. Prephenate dehydrogenase (EC 1.3.1.12), encoded by WP_083789493.1.
- H+ + Prephenate => CO2 + H2O + Phenylpyruvate in the cytosol. Prephenate dehydratase (EC 4.2.1.91), encoded by WP_006840399.1.
- H+ + Indolepyruvate <=> CO2 + Indole 3 acetaldehyde in the cytosol. Indole 3 pyruvate decarboxylase (EC 4.1.1.74), no gene assigned.